Organism: Solilutibacter tolerans. Proteins placed by automatic annotation (unreviewed entries).

Other members. Genes: efp (SAMN05421546_2114, A0A1N6X285)

Pathway: polypeptide chain elongation (protein biosynthesis) in Solilutibacter tolerans.
